# Citrate cycle (TCA cycle) - Schistosoma haematobium (urinary blood fluke)
KEGG pathway shx00020
Organism: Schistosoma haematobium (urinary blood fluke) (Eukaryotes > Animals > other Protostomes > Flatworms)
Genes are placed on KEGG's reference pathway by orthology. The organism may not use every step.
Class: Metabolism > Carbohydrate metabolism

Citrate cycle, first carbon oxidation, oxaloacetate => 2-oxoglutarate (module M00010, complete in this genome):
Step 1: Oxaloacetate + Acetyl-CoA <=> Citrate. Citrate + CoA <=> Acetyl-CoA + H2O + Oxaloacetate (R00351, EC 2.3.3.1). Catalysed by citrate synthase: MS3_00004863.
Step 2: Citrate <=> Isocitrate. Citrate <=> cis-Aconitate + H2O (R01325, EC 4.2.1.3). Catalysed by aconitate hydratase: ACO2_1 (MS3_00008550). Then: Isocitrate <=> cis-Aconitate + H2O (R01900, EC 4.2.1.3). Catalysed by aconitate hydratase: ACO2_1. Alternatively: Citrate <=> Isocitrate (R01324, EC 4.2.1.3). Catalysed by aconitate hydratase: ACO2_1.
Step 3: Isocitrate <=> 2-Oxoglutarate. Isocitrate + NAD+ <=> 2-Oxoglutarate + CO2 + NADH + H+ (R00709, EC 1.1.1.41). Catalysed by isocitrate dehydrogenase (NAD+): IDH3G_1 (MS3_00001609), IDH3B (MS3_00005125), IDH3A_1 (MS3_00011183).

Pyruvate oxidation, pyruvate => acetyl-CoA (module M00307, complete in this genome):
Step 1: Pyruvate + Thiamin diphosphate => 2-(alpha-Hydroxyethyl)thiamine diphosphate. Pyruvate + Thiamin diphosphate <=> 2-(alpha-Hydroxyethyl)thiamine diphosphate + CO2 (R00014, EC 1.2.4.1). Catalysed by pyruvate dehydrogenase E1 component subunit alpha: MS3_00003528; pyruvate dehydrogenase E1 component subunit beta: PDHB1_1 (MS3_00005570).
Step 2: 2-(alpha-Hydroxyethyl)thiamine diphosphate + Enzyme N6-(lipoyl)lysine <=> [Dihydrolipoyllysine-residue acetyltransferase] S-acetyldihydrolipoyllysine + Thiamin diphosphate (R03270, EC 1.2.4.1). Catalysed by pyruvate dehydrogenase E1 component subunit alpha: MS3_00003528; pyruvate dehydrogenase E1 component subunit beta: PDHB1_1.
Step 3: [Dihydrolipoyllysine-residue acetyltransferase] S-acetyldihydrolipoyllysine <=> Acetyl-CoA + Enzyme N6-(dihydrolipoyl)lysine. Acetyl-CoA + Enzyme N6-(dihydrolipoyl)lysine <=> CoA + [Dihydrolipoyllysine-residue acetyltransferase] S-acetyldihydrolipoyllysine (R02569, EC 2.3.1.12). Catalysed by pyruvate dehydrogenase E2 component (dihydrolipoyllysine-residue acetyltransferase): MS3_00009425.
* Alternative to steps 1-3: Pyruvate => Acetyl-CoA. Pyruvate + CoA + NAD+ <=> Acetyl-CoA + CO2 + NADH + H+ (R00209, EC 1.2.1.104). Catalysed by pyruvate dehydrogenase E1 component subunit alpha: MS3_00003528; pyruvate dehydrogenase E1 component subunit beta: PDHB1_1; dihydrolipoyl dehydrogenase: MS3_00006363; pyruvate dehydrogenase E2 component (dihydrolipoyllysine-residue acetyltransferase): MS3_00009425.
Step 4: Enzyme N6-(dihydrolipoyl)lysine <=> Enzyme N6-(lipoyl)lysine. Enzyme N6-(dihydrolipoyl)lysine + NAD+ <=> Enzyme N6-(lipoyl)lysine + NADH + H+ (R07618, EC 1.8.1.4). Catalysed by dihydrolipoyl dehydrogenase: MS3_00006363.

Citrate cycle (TCA cycle, Krebs cycle) (module M00009, partly present):
Step 1: Acetyl-CoA + Oxaloacetate <=> Citrate. Reaction R00351 (MS3_00004863), as in step 1 of module M00010.
Step 2: Citrate <=> Isocitrate. Reaction R01325 (ACO2_1), as in step 2 of module M00010. Then: Reaction R01900 (ACO2_1), as in step 2 of module M00010. Alternatively: Reaction R01324 (ACO2_1), as in step 2 of module M00010.
Step 3: Isocitrate <=> 2-Oxoglutarate. Reaction R00709 (IDH3G_1, IDH3B, IDH3A_1), as in step 3 of module M00010.
Step 4: 2-Oxoglutarate + Enzyme N6-(lipoyl)lysine => [Dihydrolipoyllysine-residue succinyltransferase] S-succinyldihydrolipoyllysine. 2-Oxoglutarate + Thiamin diphosphate <=> 3-Carboxy-1-hydroxypropyl-ThPP + CO2 (R00621, EC 1.2.4.2). Catalysed by 2-oxoglutarate dehydrogenase E1 component: MS3_00004238. Then: 3-Carboxy-1-hydroxypropyl-ThPP + Enzyme N6-(lipoyl)lysine <=> [Dihydrolipoyllysine-residue succinyltransferase] S-succinyldihydrolipoyllysine + Thiamin diphosphate (R03316, EC 1.2.4.2). Catalysed by 2-oxoglutarate dehydrogenase E1 component: MS3_00004238. Alternatively: 2-Oxoglutarate + Enzyme N6-(lipoyl)lysine <=> [Dihydrolipoyllysine-residue succinyltransferase] S-succinyldihydrolipoyllysine + CO2 (R01700, EC 1.2.4.2). Catalysed by 2-oxoglutarate dehydrogenase E1 component: MS3_00004238.
Step 5: [Dihydrolipoyllysine-residue succinyltransferase] S-succinyldihydrolipoyllysine <=> Succinyl-CoA + Enzyme N6-(dihydrolipoyl)lysine. Succinyl-CoA + Enzyme N6-(dihydrolipoyl)lysine <=> CoA + [Dihydrolipoyllysine-residue succinyltransferase] S-succinyldihydrolipoyllysine (R02570, EC 2.3.1.61). Catalysed by 2-oxoglutarate dehydrogenase E2 component (dihydrolipoamide succinyltransferase): MS3_00006398.
Step 6: Enzyme N6-(dihydrolipoyl)lysine <=> Enzyme N6-(lipoyl)lysine. Reaction R07618 (MS3_00006363), as in step 4 of module M00307.
Step 7: Succinyl-CoA <=> Succinate. GTP + Succinate + CoA <=> GDP + Orthophosphate + Succinyl-CoA (R00432, EC 6.2.1.4). Catalysed by succinyl-CoA synthetase alpha subunit: SUCLG1_1 (MS3_00010947). Alternatively: ITP + Succinate + CoA <=> IDP + Orthophosphate + Succinyl-CoA (R00727, EC 6.2.1.4). Catalysed by succinyl-CoA synthetase alpha subunit: SUCLG1_1.
Step 8: Succinate <=> Fumarate. Quinone + Succinate <=> Hydroquinone + Fumarate (R02164, EC 1.3.5.1). Catalysed by succinate dehydrogenase (ubiquinone) flavoprotein subunit: MS3_00004515; succinate dehydrogenase (ubiquinone) iron-sulfur subunit: MS3_00010028; succinate dehydrogenase (ubiquinone) membrane anchor subunit: MS3_00001777.
Step 9: Fumarate <=> (S)-Malate. Reaction R01082. No gene is listed for this step.
Step 10: (S)-Malate <=> Oxaloacetate. (S)-Malate + NAD+ <=> Oxaloacetate + NADH + H+ (R00342, EC 1.1.1.37). Catalysed by malate dehydrogenase: MDH1_1 (MS3_00005651); malate dehydrogenase: MDH2 (MS3_00010820).

Further reactions:
* Acetyl-CoA + Oxaloacetate <=> Citrate. ATP + Citrate + CoA <=> ADP + Orthophosphate + Acetyl-CoA + Oxaloacetate (R00352, EC 2.3.3.8). Catalysed by ATP citrate (pro-S)-lyase: MS3_00009457.
* Oxaloacetate => Phosphoenolpyruvate. GTP + Oxaloacetate <=> GDP + Phosphoenolpyruvate + CO2 (R00431, EC 4.1.1.32). Catalysed by phosphoenolpyruvate carboxykinase (GTP): PCK1 (MS3_00009663).
* Oxaloacetate => Phosphoenolpyruvate. ITP + Oxaloacetate <=> IDP + Phosphoenolpyruvate + CO2 (R00726, EC 4.1.1.32). Catalysed by phosphoenolpyruvate carboxykinase (GTP): PCK1.
* Pyruvate => Oxaloacetate. ATP + Pyruvate + HCO3- <=> ADP + Orthophosphate + Oxaloacetate (R00344, EC 6.4.1.1). Catalysed by pyruvate carboxylase: PYC1_1 (MS3_00005353).

Modules complete in this genome:
* Citrate cycle, first carbon oxidation, oxaloacetate => 2-oxoglutarate (M00010)
* Pyruvate oxidation, pyruvate => acetyl-CoA (M00307)
